MapMan bin: External stimuli response > salinity > SOS (Salt Overly Sensitive) signalling pathway
Species: Glycine max
Database: MapMan bin assignment (MapMan store resource 533)
Identifier: 26.6.1
Parent bin: External stimuli response > salinity
Child terms with annotated genes: External stimuli response > salinity > SOS (Salt Overly Sensitive) signalling pathway > SOS3-SOS2 signalling (10); External stimuli response > salinity > SOS (Salt Overly Sensitive) signalling pathway > sodium:proton antiporter (SOS1) (1); External stimuli response > salinity > SOS (Salt Overly Sensitive) signalling pathway > pyridoxal kinase (SOS4/SNO1) (2); External stimuli response > salinity > SOS (Salt Overly Sensitive) signalling pathway > regulatory factor (SOS5) (2)

External stimuli response > salinity > SOS (Salt Overly Sensitive) signalling pathway > SOS3-SOS2 signalling (10):
LOC100811649 LOC100306023 LOC100784786 LOC100811380 LOC100777818 LOC100813117 LOC100785444 LOC100816735 LOC100810494 LOC100801943

External stimuli response > salinity > SOS (Salt Overly Sensitive) signalling pathway > sodium:proton antiporter (SOS1) (1):
- SOS1 (Na+/H+ antiporter)

External stimuli response > salinity > SOS (Salt Overly Sensitive) signalling pathway > pyridoxal kinase (SOS4/SNO1) (2):
- LOC732558 (pyridoxal kinase)
- LOC100811288 (pyridoxal kinase)

External stimuli response > salinity > SOS (Salt Overly Sensitive) signalling pathway > regulatory factor (SOS5) (2):
- LOC100788356 (fasciclin-like arabinogalactan protein 4)
- LOC100796132 (fasciclin-like arabinogalactan protein 4)
